Pathway: Galactose metabolism - Streptococcus agalactiae NEM316 (serotype III)
KEGG pathway san00052
Organism: Streptococcus agalactiae NEM316 (serotype III) (Prokaryotes > Bacteria > Bacilli > Streptococcus)
The steps and any description are KEGG's general ones. This genome's genes are matched to them by orthology.
Class: Metabolism > Carbohydrate metabolism

Reactions:
UDP-alpha-D-galactose <=> UDP-glucose. UDP-glucose <=> UDP-alpha-D-galactose (R00291, EC 5.1.3.2). Catalysed by UDP-glucose 4-epimerase: gbs1910.
D-Tagatose 6-phosphate <=> D-Tagatose 1,6-bisphosphate. D-Tagatose 6-phosphate + ATP <=> D-Tagatose 1,6-bisphosphate + ADP (R03236, EC 2.7.1.11, 2.7.1.144). Catalysed by 6-phosphofructokinase 1: pfk; tagatose 6-phosphate kinase: gbs1334, gbs1916.
D-Tagatose 1,6-bisphosphate <=> Glycerone phosphate + D-Glyceraldehyde 3-phosphate (R01069, EC 4.1.2.40). Catalysed by tagatose 1,6-diphosphate aldolase: gbs1333, gbs1915.
D-Tagatose 6-phosphate <=> D-Tagatose 1,6-bisphosphate. CTP + D-Tagatose 6-phosphate <=> CDP + D-Tagatose 1,6-bisphosphate (R03237, EC 2.7.1.11). Catalysed by 6-phosphofructokinase 1: pfk.
D-Tagatose 6-phosphate <=> D-Tagatose 1,6-bisphosphate. UTP + D-Tagatose 6-phosphate <=> UDP + D-Tagatose 1,6-bisphosphate (R03238, EC 2.7.1.11). Catalysed by 6-phosphofructokinase 1: pfk.
D-Tagatose 6-phosphate <=> D-Tagatose 1,6-bisphosphate. ITP + D-Tagatose 6-phosphate <=> IDP + D-Tagatose 1,6-bisphosphate (R03239, EC 2.7.1.11). Catalysed by 6-phosphofructokinase 1: pfk.
Galactitol => Galactitol 1-phosphate. Galactitol + Protein N(pi)-phospho-L-histidine <=> Galactitol 1-phosphate + Protein histidine (R05570, EC 2.7.1.200). Catalysed by galactitol PTS system EIIC component: gbs1846.
alpha-D-Glucose <=> alpha-D-Glucose 6-phosphate. ATP + alpha-D-Glucose <=> ADP + alpha-D-Glucose 6-phosphate (R01786, EC 2.7.1.2). Catalysed by glucokinase: gbs0518.
Lactose => Lactose 6'-phosphate. Protein N(pi)-phospho-L-histidine + Lactose <=> Protein histidine + Lactose 6'-phosphate (R04393, EC 2.7.1.207). Catalysed by lactose PTS system EIIA component: gbs1331; lactose PTS system EIICB component: gbs1330.
Lactose 6'-phosphate => D-Galactose 6-phosphate. Lactose 6'-phosphate + H2O <=> beta-D-Glucose + D-Galactose 6-phosphate (R03256, EC 3.2.1.85). Catalysed by 6-phospho-beta-galactosidase: gbs1329.
D-Galactose 6-phosphate <=> D-Tagatose 6-phosphate (R03240, EC 5.3.1.26). Catalysed by galactose-6-phosphate isomerase: gbs1335, gbs1336, gbs1917, gbs1918.
Sucrose => D-Glucose + D-Fructose. Sucrose + H2O <=> D-Fructose + D-Glucose (R00801, EC 3.2.1.26). Catalysed by beta-fructofuranosidase: gbs1735.
Raffinose => Melibiose. Raffinose + H2O <=> Melibiose + D-Fructose (R02410, EC 3.2.1.26). Catalysed by beta-fructofuranosidase: gbs1735.
Stachyose => D-Gal alpha 1->6D-Gal alpha 1->6D-Glucose. Stachyose + H2O <=> D-Gal alpha 1->6D-Gal alpha 1->6D-Glucose + D-Fructose (R03635, EC 3.2.1.26). Catalysed by beta-fructofuranosidase: gbs1735.
D-Glucose 1-phosphate <=> UDP-glucose. UTP + D-Glucose 1-phosphate <=> Diphosphate + UDP-glucose (R00289, EC 2.7.7.9). Catalysed by UTP--glucose-1-phosphate uridylyltransferase: gbs0441.
D-Glucose 1-phosphate <=> alpha-D-Glucose 6-phosphate (R00959, EC 5.4.2.2). Catalysed by phosphoglucomutase: gbs0539, gbs1100.
N-Acetyl-D-galactosamine => N-Acetyl-D-galactosamine 6-phosphate. N-Acetyl-D-galactosamine + Protein N(pi)-phospho-L-histidine <=> N-Acetyl-D-galactosamine 6-phosphate + Protein histidine (R08366, EC 2.7.1.-). Catalysed by N-acetylgalactosamine PTS system EIIA component: gbs1890; N-acetylgalactosamine PTS system EIIB component: gbs1888; N-acetylgalactosamine PTS system EIIC component: gbs1887; N-acetylgalactosamine PTS system EIID component: gbs1886.
D-Galactosamine => D-Galactosamine 6-phosphate. D-Galactosamine + Protein N(pi)-phospho-L-histidine <=> D-Galactosamine 6-phosphate + Protein histidine (R08367, EC 2.7.1.-). Catalysed by N-acetylgalactosamine PTS system EIIA component: gbs1890.

Compounds on the reference map, across all species:
UDP-glucose; D-Glucose; UDP-alpha-D-galactose; D-Fructose 6-phosphate; Sucrose; D-Fructose; D-Glucose 1-phosphate; Glycerone phosphate; Glycerol; D-Glyceraldehyde 3-phosphate; D-Galactose; myo-Inositol; D-Mannose; Lactose; alpha-D-Glucose; alpha-D-Galactose 1-phosphate; Raffinose; D-Glyceraldehyde; alpha-D-Glucose 6-phosphate; D-Sorbitol; D-Tagatose; D-Galactonate; alpha-D-Galactose; D-Tagatose 6-phosphate; D-Galactose 6-phosphate; N-Acetyl-D-galactosamine; 2-Dehydro-3-deoxy-D-galactonate; alpha-D-Galactosyl-(1->3)-1D-myo-inositol; 2-Dehydro-3-deoxy-6-phospho-D-galactonate; Stachyose; Galactitol; D-Galactosamine; D-Galactono-1,5-lactone; D-Galactono-1,4-lactone; UDP-alpha-D-galactofuranose; D-Tagatose 1,6-bisphosphate; Lactose 6'-phosphate; Melibiitol; Epimelibiose; 3-beta-D-Galactosyl-sn-glycerol; Melibiose; D-Gal alpha 1->6D-Gal alpha 1->6D-Glucose; Galactan; Galactitol 1-phosphate; N-Acetyl-D-galactosamine 6-phosphate; D-Galactosamine 6-phosphate

Related pathways:
Glycolysis / Gluconeogenesis; Pentose phosphate pathway; Pentose and glucuronate interconversions; Fructose and mannose metabolism; Amino sugar and nucleotide sugar metabolism
